FMN biosynthesis in Aeromicrobium marinum DSM 15272

Class: Cofactor biosynthesis. Proteins placed by automatic annotation (unreviewed entries).

Sub-pathway: FMN from riboflavin (ATP route)
Step 1 of 1: riboflavin kinase (EC 2.7.1.26); FAD synthase (EC 2.7.7.2). Genes: ribF (HMPREF0063_12405, E2SEE6)
  riboflavin + ATP = FMN + ADP + H(+) [RHEA:14357]
  FMN + ATP + H(+) = FAD + diphosphate [RHEA:17237]
